Phosphatidylethanolamine biosynthesis in Aquamicrobium lusatiense

Class: Phospholipid metabolism. Proteins placed by automatic annotation (unreviewed entries).

Sub-pathway: phosphatidylethanolamine from CDP-diacylglycerol
Step 2 of 2: phosphatidylserine decarboxylase (EC 4.1.1.65). Genes: psd (HNR59_001825, A0A7W9VVQ6)
  a 1,2-diacyl-sn-glycero-3-phospho-L-serine + H(+) = a 1,2-diacyl-sn-glycero-3-phosphoethanolamine + CO2 [RHEA:20828]
